LOC100272326
Organism: Zea mays

Ligands in cell-cell communication lists:
- A0A3L6DEK2: listed by PlantPhoneDB; from orthologs
- LOC103640286: listed by PlantPhoneDB; from orthologs